Organism: Pseudomonas palleroniana. Proteins placed by automatic annotation (unreviewed entries).

Sub-pathway: dimethylallyl diphosphate from (2E)-4-hydroxy-3-methylbutenyl diphosphate
Step 1 of 1: 4-hydroxy-3-methylbut-2-enyl diphosphate reductase (EC 1.17.7.4). Genes: ispH (C9383_10850, A0A1H5IU74)
  isopentenyl diphosphate + 2 oxidized [2Fe-2S]-[ferredoxin] + H2O = (2E)-4-hydroxy-3-methylbut-2-enyl diphosphate + 2 reduced [2Fe-2S]-[ferredoxin] + 2 H(+) [RHEA:24488]
  dimethylallyl diphosphate + 2 oxidized [2Fe-2S]-[ferredoxin] + H2O = (2E)-4-hydroxy-3-methylbut-2-enyl diphosphate + 2 reduced [2Fe-2S]-[ferredoxin] + 2 H(+) [RHEA:24825]

Pathway: dimethylallyl diphosphate biosynthesis (isoprenoid biosynthesis) in Pseudomonas palleroniana.
